Glyoxylate cycle in Nonomuraea solani

Class: Carbohydrate metabolism. Proteins placed by automatic annotation (unreviewed entries).

Sub-pathway: (S)-malate from isocitrate
Step 2 of 2: malate synthase (EC 2.3.3.9). Genes: SAMN05444920_101346 (A0A1H5TXS8)
  glyoxylate + acetyl-CoA + H2O = (S)-malate + CoA + H(+) [RHEA:18181]
